Pathway: Porphyrin metabolism - Glutamicibacter ectropisis
KEGG pathway gey00860
Organism: Glutamicibacter ectropisis (Prokaryotes > Bacteria > Actinomycetota > Glutamicibacter)
Genes are placed on KEGG's reference pathway by orthology. The organism may not use every step.
Only part of this genome's gene assignments is listed here.
Class: Metabolism > Metabolism of cofactors and vitamins

[Heme biosynthesis, plants and bacteria, glutamate => heme (module M00121, partly present)]
(1) L-Glutamate => L-Glutamyl-tRNA(Glu). tRNA(Glu) + L-Glutamate + ATP <=> L-Glutamyl-tRNA(Glu) + Diphosphate + AMP (R05578, EC 6.1.1.17). Catalysed by glutamyl-tRNA synthetase: gluQRS (QMQ05_01895), gltX (QMQ05_07050).
(2) L-Glutamyl-tRNA(Glu) => (S)-4-Amino-5-oxopentanoate. Reaction R04109.
(3) (S)-4-Amino-5-oxopentanoate => 5-Aminolevulinate. 5-Aminolevulinate <=> (S)-4-Amino-5-oxopentanoate (R02272, EC 5.4.3.8). Catalysed by glutamate-1-semialdehyde 2,1-aminomutase: hemL (QMQ05_10520).
(4) 5-Aminolevulinate => Porphobilinogen. 2 5-Aminolevulinate <=> Porphobilinogen + 2 H2O (R00036, EC 4.2.1.24). Catalysed by porphobilinogen synthase: hemB (QMQ05_10525).
(5) Porphobilinogen => Hydroxymethylbilane. 4 Porphobilinogen + H2O <=> Hydroxymethylbilane + 4 Ammonia (R00084, EC 2.5.1.61). Catalysed by hydroxymethylbilane synthase: hemC (QMQ05_10535).
(6) Hydroxymethylbilane => Uroporphyrinogen III. Reaction R03165.
(7) Uroporphyrinogen III => Coproporphyrinogen III. Uroporphyrinogen III <=> Coproporphyrinogen III + 4 CO2 (R03197, EC 4.1.1.37). Catalysed by uroporphyrinogen decarboxylase: hemE (QMQ05_10555).
(8) Coproporphyrinogen III => Protoporphyrinogen IX. Reaction R03220 or R06895.
(9) Protoporphyrinogen IX => Protoporphyrin. Protoporphyrinogen IX + 3 Oxygen <=> Protoporphyrin + 3 Hydrogen peroxide (R03222, EC 1.3.3.4). Catalysed by protoporphyrinogen/coproporphyrinogen III oxidase: hemG (QMQ05_10550).
(10) Protoporphyrin => Heme. Reaction R00310.

[Siroheme biosynthesis, glutamyl-tRNA => siroheme (module M00846, partly present)]
(1) L-Glutamyl-tRNA(Glu) => (S)-4-Amino-5-oxopentanoate. Reaction R04109.
(2) (S)-4-Amino-5-oxopentanoate => 5-Aminolevulinate. Reaction R02272 (hemL), as in step 3 of module M00121.
(3) 5-Aminolevulinate => Porphobilinogen. Reaction R00036 (hemB), as in step 4 of module M00121.
(4) Porphobilinogen => Hydroxymethylbilane. Reaction R00084 (hemC), as in step 5 of module M00121.
(5) Hydroxymethylbilane => Uroporphyrinogen III. Reaction R03165.
(6) Uroporphyrinogen III => Precorrin 2. 2 S-Adenosyl-L-methionine + Uroporphyrinogen III <=> 2 S-Adenosyl-L-homocysteine + Precorrin 2 (R03194, EC 2.1.1.107). Catalysed by uroporphyrin-III C-methyltransferase / precorrin-2 dehydrogenase / sirohydrochlorin ferrochelatase: cobA (QMQ05_13565); uroporphyrin-III C-methyltransferase: cobA (QMQ05_09050).
(7) Precorrin 2 => Sirohydrochlorin. Precorrin 2 + NAD+ <=> Sirohydrochlorin + NADH + H+ (R03947, EC 1.3.1.76). Catalysed by uroporphyrin-III C-methyltransferase / precorrin-2 dehydrogenase / sirohydrochlorin ferrochelatase: cobA.
(8) Sirohydrochlorin => Siroheme. Siroheme + 2 H+ <=> Fe2+ + Sirohydrochlorin (R02864, EC 4.99.1.4). Catalysed by uroporphyrin-III C-methyltransferase / precorrin-2 dehydrogenase / sirohydrochlorin ferrochelatase: cobA.

[Further reactions]
  Coproporphyrinogen III => Coproporphyrin III. Coproporphyrinogen III + 3 Oxygen <=> Coproporphyrin III + 3 Hydrogen peroxide (R04178, EC 1.3.3.15). Catalysed by protoporphyrinogen/coproporphyrinogen III oxidase: hemG.
  Uroporphyrinogen I => Coproporphyrinogen I. Uroporphyrinogen I <=> Coproporphyrinogen I + 4 CO2 (R04972, EC 4.1.1.37). Catalysed by uroporphyrinogen decarboxylase: hemE.
